Organism: Acidipropionibacterium jensenii. Proteins placed by automatic annotation (unreviewed entries).

Sub-pathway: 2-hydroxy-3-oxobutyl phosphate from D-ribulose 5-phosphate
Step 1 of 1: 3,4-dihydroxy-2-butanone-4-phosphate synthase (EC 4.1.99.12); GTP cyclohydrolase II (EC 3.5.4.25). Genes: ribBA (NCTC13652_02416, A0A3Q9UQD1)
  D-ribulose 5-phosphate = (2S)-2-hydroxy-3-oxobutyl phosphate + formate + H(+) [RHEA:18457]
  GTP + 4 H2O = 2,5-diamino-6-hydroxy-4-(5-phosphoribosylamino)-pyrimidine + formate + 2 phosphate + 3 H(+) [RHEA:23704]

Sub-pathway: 5-amino-6-(D-ribitylamino)uracil from GTP
Step 2 of 4: diaminohydroxyphosphoribosylaminopyrimidine deaminase (EC 3.5.4.26); 5-amino-6-(5-phosphoribosylamino)uracil reductase (EC 1.1.1.193). Genes: ribD (NCTC13652_02414, A0A3S4YYQ9)
  2,5-diamino-6-hydroxy-4-(5-phosphoribosylamino)-pyrimidine + H2O + H(+) = 5-amino-6-(5-phospho-D-ribosylamino)uracil + NH4(+) [RHEA:21868]
  5-amino-6-(5-phospho-D-ribitylamino)uracil + NADP(+) = 5-amino-6-(5-phospho-D-ribosylamino)uracil + NADPH + H(+) [RHEA:17845]

Sub-pathway: riboflavin from 2-hydroxy-3-oxobutyl phosphate and 5-amino-6-(D-ribitylamino)uracil
Step 1 of 2: 6,7-dimethyl-8-ribityllumazine synthase (EC 2.5.1.78). Genes: ribH (NCTC13652_02417, A0A3S4V3X0)
  (2S)-2-hydroxy-3-oxobutyl phosphate + 5-amino-6-(D-ribitylamino)uracil = 6,7-dimethyl-8-(1-D-ribityl)lumazine + phosphate + 2 H2O + H(+) [RHEA:26152]

Pathway: riboflavin biosynthesis (cofactor biosynthesis) in Acidipropionibacterium jensenii.
